Porphyrin metabolism - Microbulbifer aggregans
KEGG pathway micc00860
Organism: Microbulbifer aggregans (Prokaryotes > Bacteria > other Gammaproteobacteria > Microbulbifer)
The steps and any description are KEGG's general ones. This genome's genes are matched to them by orthology.
Class: Metabolism > Metabolism of cofactors and vitamins

Porphyrins are a group of chemical compounds with the backbone ring structure consisting of four linked pyrrole units. Metal complexes of porphyrins, as well as those of corrinoids with the one-carbon shorter ring structure, play important biological roles. They include iron-containing heme, magnesium-containing chlorophyll, nickel-containing coenzyme F430 and cobalt-containing cobamide (such as vitamin B12 coenzyme) as shown in this map.

## Heme biosynthesis, plants and bacteria, glutamate => heme (module M00121, complete in this genome)
(1) L-Glutamate => L-Glutamyl-tRNA(Glu). tRNA(Glu) + L-Glutamate + ATP <=> L-Glutamyl-tRNA(Glu) + Diphosphate + AMP (R05578, EC 6.1.1.17). Catalysed by glutamyl-tRNA synthetase: gltX (AUP74_00099).
(2) L-Glutamyl-tRNA(Glu) => (S)-4-Amino-5-oxopentanoate. L-Glutamyl-tRNA(Glu) + NADPH + H+ <=> (S)-4-Amino-5-oxopentanoate + tRNA(Glu) + NADP+ (R04109, EC 1.2.1.70). Catalysed by glutamyl-tRNA reductase: hemA (AUP74_00033).
(3) (S)-4-Amino-5-oxopentanoate => 5-Aminolevulinate. 5-Aminolevulinate <=> (S)-4-Amino-5-oxopentanoate (R02272, EC 5.4.3.8). Catalysed by glutamate-1-semialdehyde 2,1-aminomutase: hemL (AUP74_01333).
(4) 5-Aminolevulinate => Porphobilinogen. 2 5-Aminolevulinate <=> Porphobilinogen + 2 H2O (R00036, EC 4.2.1.24). Catalysed by porphobilinogen synthase: hemB (AUP74_01331).
(5) Porphobilinogen => Hydroxymethylbilane. 4 Porphobilinogen + H2O <=> Hydroxymethylbilane + 4 Ammonia (R00084, EC 2.5.1.61). Catalysed by hydroxymethylbilane synthase: hemC (AUP74_01146).
(6) Hydroxymethylbilane => Uroporphyrinogen III. Hydroxymethylbilane <=> Uroporphyrinogen III + H2O (R03165, EC 4.2.1.75). Catalysed by uroporphyrinogen-III synthase: hemD (AUP74_01145).
(7) Uroporphyrinogen III => Coproporphyrinogen III. Uroporphyrinogen III <=> Coproporphyrinogen III + 4 CO2 (R03197, EC 4.1.1.37). Catalysed by uroporphyrinogen decarboxylase: hemE (AUP74_01167).
(8) Coproporphyrinogen III => Protoporphyrinogen IX. Coproporphyrinogen III + Oxygen <=> Protoporphyrinogen IX + 2 CO2 + 2 H2O (R03220, EC 1.3.3.3). Catalysed by coproporphyrinogen III oxidase: hemF (AUP74_00930). Alternatively: Coproporphyrinogen III + 2 S-Adenosyl-L-methionine <=> Protoporphyrinogen IX + 2 CO2 + 2 L-Methionine + 2 5'-Deoxyadenosine (R06895, EC 1.3.98.3). Catalysed by oxygen-independent coproporphyrinogen III oxidase: hemN_1 (AUP74_00324).
(9) Protoporphyrinogen IX => Protoporphyrin. Protoporphyrinogen IX + 3 Acceptor <=> Protoporphyrin + 3 Reduced acceptor (R12605, EC 1.3.99.-). Catalysed by protoporphyrinogen IX oxidase: AUP74_01335.
(10) Protoporphyrin => Heme. Protoporphyrin + Fe2+ <=> Heme + 2 H+ (R00310, EC 4.98.1.1). Catalysed by protoporphyrin/coproporphyrin ferrochelatase: hemH (AUP74_03085).

## Siroheme biosynthesis, glutamyl-tRNA => siroheme (module M00846, complete in this genome)
(1) L-Glutamyl-tRNA(Glu) => (S)-4-Amino-5-oxopentanoate. Reaction R04109 (hemA), as in step 2 of module M00121.
(2) (S)-4-Amino-5-oxopentanoate => 5-Aminolevulinate. Reaction R02272 (hemL), as in step 3 of module M00121.
(3) 5-Aminolevulinate => Porphobilinogen. Reaction R00036 (hemB), as in step 4 of module M00121.
(4) Porphobilinogen => Hydroxymethylbilane. Reaction R00084 (hemC), as in step 5 of module M00121.
(5) Hydroxymethylbilane => Uroporphyrinogen III. Reaction R03165 (hemD), as in step 6 of module M00121.
(6) Uroporphyrinogen III => Precorrin 2. 2 S-Adenosyl-L-methionine + Uroporphyrinogen III <=> 2 S-Adenosyl-L-homocysteine + Precorrin 2 (R03194, EC 2.1.1.107). Catalysed by uroporphyrin-III C-methyltransferase / precorrin-2 dehydrogenase / sirohydrochlorin ferrochelatase: cysG (AUP74_02574); uroporphyrin-III C-methyltransferase: hemX (AUP74_01144).
(7) Precorrin 2 => Sirohydrochlorin. Precorrin 2 + NAD+ <=> Sirohydrochlorin + NADH + H+ (R03947, EC 1.3.1.76). Catalysed by uroporphyrin-III C-methyltransferase / precorrin-2 dehydrogenase / sirohydrochlorin ferrochelatase: cysG.
(8) Sirohydrochlorin => Siroheme. Siroheme + 2 H+ <=> Fe2+ + Sirohydrochlorin (R02864, EC 4.99.1.4). Catalysed by uroporphyrin-III C-methyltransferase / precorrin-2 dehydrogenase / sirohydrochlorin ferrochelatase: cysG.

## Further reactions
* Cob(II)yrinate a,c diamide => Adenosyl cobyrinate a,c diamide. 2 ATP + 2 Cob(II)yrinate a,c diamide + [Reduced NADPH---hemoprotein reductase] <=> 2 Triphosphate + 2 Adenosyl cobyrinate a,c diamide + [Oxidized NADPH---hemoprotein reductase] (R12184, EC 2.5.1.17). Catalysed by cob(I)alamin adenosyltransferase: btuR (AUP74_00337).
* Coproporphyrin III => Fe-coproporphyrin III. Fe-coproporphyrin III + 2 H+ <=> Coproporphyrin III + Fe2+ (R11329, EC 4.99.1.9). Catalysed by protoporphyrin/coproporphyrin ferrochelatase: hemH.
* Cob(I)yrinate a,c diamide => Adenosyl cobyrinate a,c diamide. Cob(I)yrinate a,c diamide + ATP <=> Adenosyl cobyrinate a,c diamide + Triphosphate (R05220, EC 2.5.1.17). Catalysed by cob(I)alamin adenosyltransferase: btuR.
* Uroporphyrinogen I => Coproporphyrinogen I. Uroporphyrinogen I <=> Coproporphyrinogen I + 4 CO2 (R04972, EC 4.1.1.37). Catalysed by uroporphyrinogen decarboxylase: hemE.
* Fe2+ => Fe3+. Oxygen + 4 Fe2+ + 4 H+ <=> 4 Fe3+ + 2 H2O (R00078, EC 1.16.3.1). Catalysed by bacterioferritin: bfr (AUP74_03263).
* Heme => Heme O. Heme + H2O + trans,trans-Farnesyl diphosphate <=> Heme O + Diphosphate (R07411, EC 2.5.1.141). Catalysed by heme o synthase: ctaB (AUP74_00957).
* Heme O => Heme A. Heme O + H2O + 2 Acceptor <=> Heme A + 2 Reduced acceptor (R07412, EC 1.17.99.9). Catalysed by heme a synthase: ctaA (AUP74_00956).
* Cob(I)alamin => Cobamide coenzyme. ATP + Cob(I)alamin <=> Triphosphate + Cobamide coenzyme (R01492, EC 2.5.1.17). Catalysed by cob(I)alamin adenosyltransferase: btuR.
* Cobinamide => Adenosyl cobinamide. ATP + Cobinamide <=> Triphosphate + Adenosyl cobinamide (R07268, EC 2.5.1.17). Catalysed by cob(I)alamin adenosyltransferase: btuR.

## Modules complete in this genome
* Heme biosynthesis, plants and bacteria, glutamate => heme (M00121)
* Siroheme biosynthesis, glutamyl-tRNA => siroheme (M00846)
